MapMan bin: RNA biosynthesis > RNA polymerase II-dependent transcription > RNA polymerase-II assembly and nuclear import > nuclear import factor (GPN2/QQT1)
Species: Setaria viridis
Database: MapMan bin assignment (PLAZA 5.0)
Identifier: 15.3.1.4
Parent bin: RNA biosynthesis > RNA polymerase II-dependent transcription > RNA polymerase-II assembly and nuclear import

Genes assigned to this bin (1):
- LOC117857630 (GPN-loop GTPase QQT1)
